A KEGG organism pathway
Organism: Jeotgalibaca dankookensis (Prokaryotes > Bacteria > Bacilli > Jeotgalibaca)
The steps and any description are KEGG's general ones. This genome's genes are matched to them by orthology.

Reactions:
Acetyl-CoA <=> Acetoacetyl-CoA. 2 Acetyl-CoA <=> CoA + Acetoacetyl-CoA (R00238, EC 2.3.1.9). Catalysed by acetyl-CoA C-acetyltransferase: thlA (BW727_101415).
Acetoacetyl-CoA + Acetyl-CoA => (S)-3-Hydroxy-3-methylglutaryl-CoA. (S)-3-Hydroxy-3-methylglutaryl-CoA + CoA <=> Acetyl-CoA + H2O + Acetoacetyl-CoA (R01978, EC 2.3.3.10). Catalysed by hydroxymethylglutaryl-CoA synthase: mvaS (BW727_101332).
Succinate semialdehyde => Succinate. Succinate semialdehyde + NAD+ + H2O <=> Succinate + NADH + H+ (R00713, EC 1.2.1.16). Catalysed by succinate-semialdehyde dehydrogenase / glutarate-semialdehyde dehydrogenase: gabD (BW727_100839), gabD1 (BW727_100869).
Succinate semialdehyde => Succinate. Succinate semialdehyde + NADP+ + H2O <=> Succinate + NADPH + H+ (R00714, EC 1.2.1.16, 1.2.1.79). Catalysed by succinate-semialdehyde dehydrogenase / glutarate-semialdehyde dehydrogenase: gabD, gabD1.
Acetoacetyl-CoA <=> Acetoacetate. Acetoacetyl-CoA + Acetate <=> Acetoacetate + Acetyl-CoA (R01359, EC 2.8.3.8). Catalysed by acetate CoA/acetoacetate CoA-transferase alpha subunit: atoD (BW727_101419).
Pyruvate => Acetyl-CoA. Acetyl-CoA + Formate <=> CoA + Pyruvate (R00212, EC 2.3.1.54). Catalysed by formate C-acetyltransferase: pflB (BW727_101939).
Butanal => Butanoyl-CoA. Butanal + CoA + NAD+ <=> Butanoyl-CoA + NADH + H+ (R01172, EC 1.2.1.10). Catalysed by acetaldehyde dehydrogenase (acetylating): adhE_2 (BW727_100369); acetaldehyde dehydrogenase / alcohol dehydrogenase: adhE_3 (BW727_100585).
Crotonoyl-CoA => Butanoyl-CoA. Butanoyl-CoA + NAD+ <=> Crotonoyl-CoA + NADH + H+ (R01171, EC 1.3.1.44). Catalysed by enoyl-[acyl-carrier protein] reductase / trans-2-enoyl-CoA reductase (NAD+): fabV (BW727_101649).
Butanoyl-CoA <=> Butanoic acid. Butanoyl-CoA + Acetate <=> Butanoic acid + Acetyl-CoA (R01179, EC 2.8.3.8). Catalysed by acetate CoA/acetoacetate CoA-transferase alpha subunit: atoD.
Butanoic acid <=> Butanoylphosphate. ATP + Butanoic acid <=> ADP + Butanoylphosphate (R01688, EC 2.7.2.7). Catalysed by butyrate kinase: buk2 (BW727_101905).
Crotonoyl-CoA <=> (S)-3-Hydroxybutanoyl-CoA. (S)-3-Hydroxybutanoyl-CoA <=> Crotonoyl-CoA + H2O (R03026, EC 4.2.1.150). Catalysed by short-chain-enoyl-CoA hydratase: crt (BW727_101412).
(S)-3-Hydroxybutanoyl-CoA <=> Acetoacetyl-CoA. (S)-3-Hydroxybutanoyl-CoA + NADP+ <=> Acetoacetyl-CoA + NADPH + H+ (R01976, EC 1.1.1.157). Catalysed by 3-hydroxybutyryl-CoA dehydrogenase: mmgB (BW727_101413).
Glutaconyl-1-CoA => Crotonoyl-CoA. Glutaconyl-1-CoA <=> Crotonoyl-CoA + CO2 (R03028, EC 1.3.8.6, 7.2.4.5). Catalysed by carboxybiotin decarboxylase: gcdB (BW727_101587); glutaconyl-CoA/methylmalonyl-CoA decarboxylase subunit gamma: gcdC (BW727_101588); glutaconyl-CoA/methylmalonyl-CoA decarboxylase subunit delta: BW727_101589.

Name of this pathway: Butanoate metabolism - Jeotgalibaca dankookensis
KEGG pathway jda00650
Class: Metabolism > Carbohydrate metabolism
